Organism: Desulfotruncus arcticus DSM 17038. Proteins placed by automatic annotation (unreviewed entries).

Sub-pathway: L-tryptophan from chorismate
Step 1 of 5: anthranilate synthase (EC 4.1.3.27). Genes: trpE (SAMN05660649_01125, A0A1I2QAL1)
  chorismate + L-glutamine = anthranilate + pyruvate + L-glutamate + H(+) [RHEA:21732]
Step 2 of 5: anthranilate phosphoribosyltransferase (EC 2.4.2.18). Genes: trpD (SAMN05660649_01127, A0A1I2QBI6), trpD (SAMN05660649_03625, A0A1I2WSK2)
  N-(5-phospho-beta-D-ribosyl)anthranilate + diphosphate = 5-phospho-alpha-D-ribose 1-diphosphate + anthranilate [RHEA:11768]
Step 3 of 5: phosphoribosylanthranilate isomerase (EC 5.3.1.24). Genes: trpF (SAMN05660649_01129, A0A1I2Q8G6), trpF (SAMN05660649_03627, A0A1I2WS94), trpF (SAMN05660649_04094, A0A1I2XQD7)
  N-(5-phospho-beta-D-ribosyl)anthranilate = 1-(2-carboxyphenylamino)-1-deoxy-D-ribulose 5-phosphate [RHEA:21540]
Step 4 of 5: indole-3-glycerol-phosphate synthase (EC 4.1.1.48). Genes: trpC (SAMN05660649_01128, A0A1I2Q8S9), SAMN05660649_03626 (A0A1I2WS53)
  1-(2-carboxyphenylamino)-1-deoxy-D-ribulose 5-phosphate + H(+) = (1S,2R)-1-C-(indol-3-yl)glycerol 3-phosphate + CO2 + H2O [RHEA:23476]
Step 5 of 5: tryptophan synthase (EC 4.2.1.20). Genes: trpB (SAMN05660649_00125, A0A1I2MU66), trpA (SAMN05660649_01131, A0A1I2Q8Z6), trpB (SAMN05660649_01130, A0A1I2Q923), trpA (SAMN05660649_03624, A0A1I2WS37), trpB (SAMN05660649_03623, A0A1I2WWU6)
  (1S,2R)-1-C-(indol-3-yl)glycerol 3-phosphate + L-serine = D-glyceraldehyde 3-phosphate + L-tryptophan + H2O [RHEA:10532]

Pathway: L-tryptophan biosynthesis (amino-acid biosynthesis) in Desulfotruncus arcticus DSM 17038.
